Asparagine biosynthesis in Hydrogenobaculum sp. 3684

Genome GCF_000213785.1 (Aquificota); 1 of 2 orthologous groups present.

- AsnB, Asparagine synthetase B (glutamine-hydrolyzing) (COG0367; EC 6.3.5.4): HYD3684_RS07980 (WP_015420147.1, 616 aa)
  L-aspartate + L-glutamine + ATP + H2O = L-asparagine + L-glutamate + AMP + diphosphate + H(+)
Not found in this genome: AsnA (COG2502)
